MapMan bin: Protein modification > glycosylation > N-linked glycosylation > dolichol-phosphate-linked oligosaccharide precursor assembly > UDP-N-acetylglucosamine-phosphate transferase (ALG7)
Species: Sequoiadendron giganteum
Database: MapMan bin assignment (PLAZA 5.0)
Identifier: 18.1.1.4.1
Parent bin: Protein modification > glycosylation > N-linked glycosylation > dolichol-phosphate-linked oligosaccharide precursor assembly

Genes assigned to this bin (2):
- SEGI_25729
- SEGI_04340
